EMBL GEMs Coprothermobacter platensis DSM 11748: Reactions with no subsystem
Organism: Coprothermobacter platensis DSM 11748
14 reactions and 14 genes.

1. Alcohol dehydrogenase (propanol) (ALCD3), EC 1.1.1.202
   NAD+ + 1-Propanol ⇌ H+ + NADH + Propanal  (cytosol)
   Genes: WP_018963326.1

2. Alcohol dehydrogenase (butanol) NADP depnedent (ALCD4y), EC 1.1.1, 1.1.1.-, 1.1.1.1
   NADP+ + Butanol → Butanal + H+ + NADPH  (cytosol)

3. Glutaredoxin reductase (GRXR), EC 1.8.4.2
   Glutaredoxin (oxidized) + 2 Reduced glutathione → Glutaredoxin (reduced) + Oxidized glutathione  (cytosol)
   Genes: WP_018963605.1

4. SCYSSL (SCYSSL_1)
   2 Reduced glutathione + S-Sulfo-L-cysteine ⇌ L-Cysteine + Oxidized glutathione + H+ + Sulfite  (cytosol)

5. Cysteine lyase (nadph) (CYSLY3)
   L-Cysteine + H+ + NADPH → L-Alanine + Hydrogen sulfide + NADP+  (cytosol)
   Genes: WP_026291260.1

6. Biomass reaction (Growth)
   0.000215957 10-Formyltetrahydrofolate + 0.497466 L-Alanine + 0.000215957 S-Adenosyl-L-methionine + 0.286451 L-Arginine + 0.233442 L-Asparagine + 0.233442 L-Aspartate + 52.4155 ATP + 0.00504062 Calcium + 0.00504062 Chloride + 0.000557809 CoA + 9.68419e-05 Co2+ + 0.129292 CTP + 0.000686609 Cu2+ + 0.0886878 L-Cysteine + 0.0253397 DATP + 0.0261638 DCTP + 0.0261638 DGTP + 0.0253397 DTTP + 0.000215957 FAD + 0.00650293 Fe2+ + 0.00756142 Fe3+ + 0.254849 L-Glutamine + 0.254849 L-Glutamate + 0.59329 Glycine + 0.208303 GTP + 47.0666 H2O + 0.0917461 L-Histidine + 0.281354 L-Isoleucine + 0.189029 Potassium + 0.436303 L-Leucine + 0.332324 L-Lysine + 0.148832 L-Methionine + 0.00840103 Magnesium + 0.000215957 5,10-Methylenetetrahydrofolate + 0.000669178 Mn2+ + 9.68419e-05 Menaquinol 8 + 0.00177318 NAD+ + 0.000432883 NADP+ + 0.179414 L-Phenylalanine + 0.214074 L-Proline + 0.000215957 Pyridoxal 5'-phosphate + 0.000215957 Riboflavin + 0.208977 L-Serine + 0.004201 Sulfate + 0.000215957 5,6,7,8-Tetrahydrofolate + 0.000215957 Thiamine diphosphate + 0.245675 L-Threonine + 0.0550478 L-Tryptophan + 0.133541 L-Tyrosine + 0.0968419 Undecaprenyl-diphospho-N-acetylmuramoyl-(N-acetylglucosamine)-L-ala-D-glu-meso-2,6-diaminopimeloyl-D-ala-D-ala + 0.139553 UTP + 0.409798 L-Valine + 0.000330231 Zinc → 52.2462 ADP + 52.2462 H+ + 52.242 Phosphate + 0.749462 Diphosphate  (cytosol)

7. Sulfite reductase (ferredoxin dependent) (SULR3_1)
   8 H+ + Sulfite + 3 Ferredoxin (reduced form 4:2) → 3 H2O + Hydrogen sulfide + 3 Ferredoxin (oxidized form 4:2)  (cytosol)

8. Acetaldehyde:ferredoxin oxidoreductase (AOR_CL)
   Acetaldehyde + H2O + Ferredoxin (oxidized form 4:2) → Acetate + 3 H+ + Ferredoxin (reduced form 4:2)  (cytosol)
   Genes: WP_018963826.1

9. Ferredoxin : nadp reductase (FRNDPR2r_1)
   H+ + NADH + 2 NADP+ + Ferredoxin (reduced form 4:2) → NAD+ + 2 NADPH + Ferredoxin (oxidized form 4:2)  (cytosol)
   Genes: WP_018963500.1

10. Pyruvate synthase (POR_2)
   CoA + Pyruvate + Ferredoxin (oxidized form 4:2) ⇌ Acetyl-CoA + CO2 + H+ + Ferredoxin (reduced form 4:2)  (cytosol)
   Genes: WP_018963453.1 and WP_018963454.1 and WP_018963455.1 and WP_018963456.1

11. IMP cyclohydrolase (ICH), EC 3.5.4.10
   5-Formamido-1-(5-phospho-D-ribosyl)imidazole-4-carboxamide → H2O + IMP  (cytosol)
   Genes: WP_018962544.1

12. Nicotinate phosphoribosyltransferase (NCTPPRT)
   Nicotinate D-ribonucleotide + Diphosphate ⇌ H+ + Nicotinate + 5-Phospho-alpha-D-ribose 1-diphosphate  (cytosol)
   Genes: WP_018963342.1

13. NADH oxidase (NOX), EC 1.6.3.3
   H+ + NADH + O2 → Hydrogen peroxide + NAD+  (cytosol)
   Genes: WP_018962614.1 and WP_018962615.1

14. Phosphoglucosamine mutase (PGAMTi), EC 5.4.2.10
   D-Glucosamine 6-phosphate → D-Glucosamine 1-phosphate  (cytosol)
   Genes: WP_018963351.1